# Pinene, camphor and geraniol degradation - Microbacterium azadirachtae
KEGG pathway maza00907
Organism: Microbacterium azadirachtae (Prokaryotes > Bacteria > Actinomycetota > Microbacterium)
Derived from the reference map by orthology, which does not show that the pathway is active here.
Class: Metabolism > Metabolism of terpenoids and polyketides

Reactions
7-Methyl-3-oxo-6-octenoyl-CoA => 5-Methylhex-4-enoyl-CoA. 7-Methyl-3-oxo-6-octenoyl-CoA + CoA <=> 5-Methylhex-4-enoyl-CoA + Acetyl-CoA (R08091, EC 2.3.1.16). Catalysed by acetyl-CoA acyltransferase: NFX31_09070, NFX31_03185.
(2E)-5-Methylhexa-2,4-dienoyl-CoA => 3-Hydroxy-5-methylhex-4-enoyl-CoA. (2E)-5-Methylhexa-2,4-dienoyl-CoA + H2O <=> 3-Hydroxy-5-methylhex-4-enoyl-CoA (R08093, EC 4.2.1.17). Catalysed by enoyl-CoA hydratase: NFX31_14865.
5-Methyl-3-oxo-4-hexenoyl-CoA => 3-Methylcrotonyl-CoA. 5-Methyl-3-oxo-4-hexenoyl-CoA + CoA <=> 3-Methylcrotonyl-CoA + Acetyl-CoA (R08095, EC 2.3.1.16). Catalysed by acetyl-CoA acyltransferase: NFX31_09070, NFX31_03185.
cis-2-Methyl-5-isopropylhexa-2,5-dienoyl-CoA => 3-Hydroxy-2,6-dimethyl-5-methylene-heptanoyl-CoA. cis-2-Methyl-5-isopropylhexa-2,5-dienoyl-CoA + H2O <=> 3-Hydroxy-2,6-dimethyl-5-methylene-heptanoyl-CoA (R06411, EC 4.2.1.17). Catalysed by enoyl-CoA hydratase: NFX31_14865.
trans-2-Methyl-5-isopropylhexa-2,5-dienoyl-CoA => 3-Hydroxy-2,6-dimethyl-5-methylene-heptanoyl-CoA. trans-2-Methyl-5-isopropylhexa-2,5-dienoyl-CoA + H2O <=> 3-Hydroxy-2,6-dimethyl-5-methylene-heptanoyl-CoA (R06412, EC 4.2.1.17). Catalysed by enoyl-CoA hydratase: NFX31_14865.
Links (R)-(+)-Citronellal and Citronellate. (R)-(+)-Citronellal + NAD+ + H2O <=> Citronellate + NADH + H+ (R08087, EC 1.2.1.-). Catalysed by citronellol/citronellal dehydrogenase: NFX31_15185.
Links (S)-(-)-Citronellal and Citronellate. (S)-(-)-Citronellal + NAD+ + H2O <=> Citronellate + NADH + H+ (R08096, EC 1.2.1.-). Catalysed by citronellol/citronellal dehydrogenase: NFX31_15185.
Links beta-Citronellol and (R)-(+)-Citronellal. beta-Citronellol + NAD+ <=> (R)-(+)-Citronellal + NADH + H+ (R10125, EC 1.1.1.-). Catalysed by citronellol/citronellal dehydrogenase: NFX31_15185.
Links (-)-Citronellol and (S)-(-)-Citronellal. (-)-Citronellol + NAD+ <=> (S)-(-)-Citronellal + NADH + H+ (R10126, EC 1.1.1.-). Catalysed by citronellol/citronellal dehydrogenase: NFX31_15185.
